L-homocysteine biosynthesis in Lipotes vexillifer

Class: Amino-acid biosynthesis. Proteins placed by automatic annotation (unreviewed entries).

Sub-pathway: L-homocysteine from S-adenosyl-L-homocysteine
Step 1 of 1: adenosylhomocysteinase (EC 3.13.2.1). Genes: AHCYL1 (A0A340WIB9), AHCY (A0A340WL91), AHCYL2 (A0A340Y7Y7)
  S-adenosyl-L-homocysteine + H2O = L-homocysteine + adenosine [RHEA:21708]
